A KEGG organism pathway
Organism: Corynebacterium marinum (Prokaryotes > Bacteria > Actinomycetota > Corynebacterium)
Projected from a reference pathway through KEGG orthologs, so not all of it need apply to this organism.

Reactions
* L-Alanine <=> D-Alanine (R00401, EC 5.1.1.1). Catalysed by alanine racemase: alr (B840_02150).
* D-Alanine => D-Alanyl-D-alanine. ATP + 2 D-Alanine <=> ADP + Orthophosphate + D-Alanyl-D-alanine (R01150, EC 6.3.2.4). Catalysed by D-alanine-D-alanine ligase: ddl (B840_05510).
* D-Glutamine => D-Glutamate. D-Glutamine + H2O <=> D-Glutamate + Ammonia (R01579, EC 3.5.1.2). Catalysed by glutaminase: glsA (B840_10095); phosphoribosylformylglycinamidine synthase subunit PurQ / glutaminase: purQ (B840_10625).
* D-Glutamate => UDP-N-acetylmuramoyl-L-alanyl-D-glutamate. ATP + UDP-N-acetylmuramoyl-L-alanine + D-Glutamate <=> ADP + Orthophosphate + UDP-N-acetylmuramoyl-L-alanyl-D-glutamate (R02783, EC 6.3.2.9). Catalysed by UDP-N-acetylmuramoylalanine--D-glutamate ligase: murD (B840_08355).
* L-Glutamate <=> D-Glutamate (R00260, EC 5.1.1.3). Catalysed by glutamate racemase: murI (B840_10245).
* D-Serine <=> Pyruvate. D-Serine <=> Pyruvate + Ammonia (R00221, EC 4.3.1.18). Catalysed by D-serine dehydratase: dsdA (B840_07295).
* LL-2,6-Diaminoheptanedioate <=> meso-2,6-Diaminoheptanedioate (R02735, EC 5.1.1.7). Catalysed by diaminopimelate epimerase: dapF (B840_07410).
* meso-2,6-Diaminoheptanedioate => L-Lysine. meso-2,6-Diaminoheptanedioate <=> L-Lysine + CO2 (R00451, EC 4.1.1.20). Catalysed by diaminopimelate decarboxylase: lysA (B840_04920), B840_05470.

Name of this pathway: D-Amino acid metabolism - Corynebacterium marinum
KEGG pathway cmq00470
Class: Metabolism > Metabolism of other amino acids
